EMBL GEMs Pseudacidovorax intermedius NS331: Central Metabolism
Organism: Pseudacidovorax intermedius NS331
3 reactions and 5 genes.
The model file names no subsystems; reactions are grouped by the subsystem or pathway that their identifiers have in BiGG, VMH, KEGG or MetaCyc, so a group may be only a fragment of its pathway.

reaction | equation | compartment | EC | gene rule | PMID
Glycerol-3-phosphate dehydrogenase (FAD) | FAD + Glycerol 3-phosphate => Dihydroxyacetone phosphate + FADH2 | cytosol | 1.1.99.5 | WP_058643545.1 | -
Inositol 2-dehydrogenase | Myo-Inositol + NAD+ => H+ + NADH + 2-Inosose | cytosol | 1.1.1.18 | WP_058640575.1 or WP_058640978.1 | -
3-oxoacid CoA-transferase (Succinyl-CoA: acetoacetate) | Acetoacetate + Succinyl-CoA => Acetoacetyl-CoA + Succinate | cytosol | 2.8.3.5 | WP_058641379.1 or (WP_058641378.1 and WP_058641379.1) | -

Genes: WP_058643545.1, WP_058640575.1, WP_058640978.1, WP_058641379.1, WP_058641378.1